Polycyclic aromatic hydrocarbon degradation in Ustilago maydis (strain 521 / FGSC 9021)
Subsystem of Path2Models BMID000000141258, a genome-scale metabolic model of Ustilago maydis (strain 521 / FGSC 9021). It holds 2 reactions and 3 genes.
The model assigns no subsystems; reactions are grouped by the KEGG pathway of their KEGG reaction, so a group may be only a fragment of its pathway. Arrows are two-way because the pipeline did not curate directions.

- 2 H(+) + NADH(2-) + salicylate + dioxygen <-> CO(2) + catechol + H2O + NAD(+) in the intracellular. salicylate,NADH:oxygen oxidoreductase (1-hydroxylating, decarboxylating) (EC 1.14.13.1), encoded by UM03408_1 or UM05230_1 or UM05967_1.
- 2 H(+) + NADH(2-) + 1-hydroxy-2-naphthoate + dioxygen <-> CO(2) + H2O + NAD(+) + naphthalene-1,2-diol in the intracellular. 1-hydroxy-2-naphthoate,NADH:oxygen oxidoreductase (2-hydroxylating, decarboxylating) (EC 1.14.13.1, 1.14.13.135), encoded by UM03408_1 or UM05230_1 or UM05967_1.

Genes: UM03408_1, UM05230_1, UM05967_1